MapMan bin: RNA processing > RNA modification > mRNA polyadenylation > Cleavage and Polyadenylation Specificity Factor (CPSF) complex > component Pfs2/FY
Species: Zea mays
Database: MapMan bin assignment (MapMan store resource 537)
Identifier: 16.2.2.2.7
Parent bin: RNA processing > RNA modification > mRNA polyadenylation > Cleavage and Polyadenylation Specificity Factor (CPSF) complex

Genes assigned to this bin (1):
- LOC100381986 (WD repeat-containing protein 33)
